Organism: Rattus rattus
Source: Rat Genome Database Pathway Ontology annotations
Evidence codes: ISO sequence orthology

Genes annotated directly (2):
- Gas6 (growth arrest specific 6): ISO PMID:16285961
- Axl (AXL receptor tyrosine kinase): ISO PMID:16285961

Pathway: Gas6 - Axl signaling axis
Gas6, a vitamin K-dependent growth factor signals through the Axl subfamily of tyrosine kinase receptors. The Gas6-Axl axis appears to be involved in growth and survival of various cell types as well as in tissue remodeling and regeneration. Deregulation of the axis is involved in a number of conditions, particularly renal.
Identifier: PW:0000495
Parent terms: is a growth factor signaling pathway
